Coenzyme F420 biosynthesis in Nonomuraea aridisoli

Class: Cofactor biosynthesis. Proteins placed by automatic annotation (unreviewed entries).

Member: phosphoenolpyruvate guanylyltransferase (EC 2.7.7.105). Genes: cofC (C1J01_31035, A0A2W2DR79)
  phosphoenolpyruvate + GTP + H(+) = enolpyruvoyl-2-diphospho-5'-guanosine + diphosphate [RHEA:30519]
